EMBL GEMs Listeria floridensis FSL S10 1187: Folate Metabolism
Organism: Listeria floridensis FSL S10 1187
7 reactions and 7 genes.
The model file names no subsystems; reactions are grouped by the subsystem or pathway that their identifiers have in BiGG, VMH, KEGG or MetaCyc, so a group may be only a fragment of its pathway.

reaction | equation | compartment | EC | gene rule | PMID
Dihydrofolate reductase | 7,8-Dihydrofolate + Nicotinamide adenine dinucleotide phosphate ⇌ Nicotinamide adenine dinucleotide phosphate - reduced + Folate | cytosol | - | WP_036096711.1 | -
Formate-tetrahydrofolate ligase | ATP + Formate + 5,6,7,8-Tetrahydrofolate → 10-Formyltetrahydrofolate + ADP + Phosphate | cytosol | 6.3.4.3 | WP_036096541.1 or WP_036097292.1 | -
Methenyltetrahydrofolate cyclohydrolase | H2O + 5,10-Methenyltetrahydrofolate ⇌ 10-Formyltetrahydrofolate + H+ | cytosol | 3.5.4.9 | WP_036096810.1 or WP_036097292.1 | -
Glycolaldehyde dehydrogenase | Glycolaldehyde + H2O + Nicotinamide adenine dinucleotide → Glycolate + 2 H+ + Nicotinamide adenine dinucleotide - reduced | cytosol | 1.2.1.21 | WP_036098290.1 | -
2-amino-4-hydroxy-6-hydroxymethyldihydropteridine diphosphokinase | ATP + 2 Amino 4 hydroxy 6 hydroxymethyl 7 8 dihydropteridine → AMP + H+ + 2 Amino 4 hydroxy 6 hydroxymethyl 7 8 dihydropteridine diphosphate | cytosol | - | WP_036097860.1 | -
Dihydropteroate synthase | 4-Aminobenzoate + 2 Amino 4 hydroxy 6 hydroxymethyl 7 8 dihydropteridine diphosphate → Dihydropteroate + Diphosphate | cytosol | 2.5.1.15 | WP_036097935.1 | -
Methylenetetrahydrofolate dehydrogenase (NADP) | 5,10-Methylenetetrahydrofolate + Nicotinamide adenine dinucleotide phosphate ⇌ 5,10-Methenyltetrahydrofolate + Nicotinamide adenine dinucleotide phosphate - reduced | cytosol | 1.5.1.5 | WP_036097292.1 | -

Genes: WP_036096711.1, WP_036097935.1, WP_036096541.1, WP_036097292.1, WP_036098290.1, WP_036097860.1, WP_036096810.1